Organism: Streptomyces triticiradicis. Proteins placed by automatic annotation (unreviewed entries).

Sub-pathway: D-ribose 5-phosphate from beta-D-ribopyranose
Step 2 of 2: ribokinase (EC 2.7.1.15). Genes: rbsK (F8144_14830, A0A7J5DHH4)
  D-ribose + ATP = D-ribose 5-phosphate + ADP + H(+) [RHEA:13697]

Pathway: D-ribose degradation (carbohydrate metabolism) in Streptomyces triticiradicis.
